MapMan bin: Protein modification > phosphorylation > CMGC protein kinase superfamily > protein kinase (MAPK)
Species: Cenchrus purpureus
Database: MapMan bin assignment (PLAZA 5.0)
Identifier: 18.4.3.6
Parent bin: Protein modification > phosphorylation > CMGC protein kinase superfamily

Genes assigned to this bin (36):
- GWHGAORA003913
- GWHGAORA004011
- GWHGAORA004362
- GWHGAORA004586
- GWHGAORA008074
- GWHGAORA011696
- GWHGAORA013083
- GWHGAORA015308
- GWHGAORA017300
- GWHGAORA021129
- GWHGAORA027170
- GWHGAORA028136
- GWHGAORA028162
- GWHGAORA028952
- GWHGAORA032151
- GWHGAORA032276
- GWHGAORA032328
- GWHGAORA035867
- GWHGAORA038844
- GWHGAORA038910
- GWHGAORA038977
- GWHGAORA039443
- GWHGAORA042314
- GWHGAORA044032
- GWHGAORA044092
- GWHGAORA044192
- GWHGAORA053004
- GWHGAORA053559
- GWHGAORA053580
- GWHGAORA055592
- GWHGAORA057572
- GWHGAORA057583
- GWHGAORA057654
- GWHGAORA057681
- GWHGAORA058254
- GWHGAORA058325
